# Glycerophospholipid metabolism - Tetragenococcus osmophilus
KEGG pathway too00564
Organism: Tetragenococcus osmophilus (Prokaryotes > Bacteria > Bacilli > Tetragenococcus)
The steps and any description are KEGG's general ones. This genome's genes are matched to them by orthology.
Class: Metabolism > Lipid metabolism

Reactions
  Phosphatidate => CDP-diacylglycerol. CTP + Phosphatidate <=> Diphosphate + CDP-diacylglycerol (R01799, EC 2.7.7.41). Catalysed by phosphatidate cytidylyltransferase: C7K38_08265.
  1,2-Diacyl-sn-glycerol => Phosphatidate. ATP + 1,2-Diacyl-sn-glycerol <=> ADP + Phosphatidate (R02240, EC 2.7.1.107). Catalysed by diacylglycerol kinase (ATP): C7K38_09840.
  sn-Glycero-3-phosphocholine => sn-Glycerol 3-phosphate + Choline. sn-Glycero-3-phosphocholine + H2O <=> Choline + sn-Glycerol 3-phosphate (R01030, EC 3.1.4.46). Catalysed by glycerophosphoryl diester phosphodiesterase: C7K38_01150, C7K38_10600.
  sn-Glycerol 3-phosphate <=> Glycerone phosphate. sn-Glycerol 3-phosphate + NAD+ <=> Glycerone phosphate + NADH + H+ (R00842, EC 1.1.1.94). Catalysed by glycerol-3-phosphate dehydrogenase (NAD(P)+): C7K38_00040.
  1-Acyl-sn-glycerol 3-phosphate => Phosphatidate. Phosphatidate + CoA <=> 1-Acyl-sn-glycerol 3-phosphate + Acyl-CoA (R02241, EC 2.3.1.51). Catalysed by 1-acyl-sn-glycerol-3-phosphate acyltransferase: C7K38_06855.
  sn-Glycerol 3-phosphate <=> Glycerone phosphate. sn-Glycerol 3-phosphate + NADP+ <=> Glycerone phosphate + NADPH + H+ (R00844, EC 1.1.1.94). Catalysed by glycerol-3-phosphate dehydrogenase (NAD(P)+): C7K38_00040.
  sn-Glycerol 3-phosphate <=> Glycerone phosphate. sn-Glycerol 3-phosphate + Oxygen <=> Glycerone phosphate + Hydrogen peroxide (R00846, EC 1.1.3.21). Catalysed by alpha-glycerophosphate oxidase: glpO (C7K38_10685).
  sn-Glycerol 3-phosphate => CDP-glycerol. CTP + sn-Glycerol 3-phosphate <=> Diphosphate + CDP-glycerol (R00856, EC 2.7.7.39). Catalysed by glycerol-3-phosphate cytidylyltransferase: tagD (C7K38_10490).
  sn-Glycerol 3-phosphate => 1-Acyl-sn-glycerol 3-phosphate. Acyl phosphate + sn-Glycerol 3-phosphate <=> 1-Acyl-sn-glycerol 3-phosphate + Orthophosphate (R12241, EC 2.3.1.275). Catalysed by acyl phosphate:glycerol-3-phosphate acyltransferase: C7K38_10345.
  sn-Glycero-3-phosphoethanolamine => Ethanolamine + sn-Glycerol 3-phosphate. sn-Glycero-3-phosphoethanolamine + H2O <=> Ethanolamine + sn-Glycerol 3-phosphate (R01470, EC 3.1.4.46). Catalysed by glycerophosphoryl diester phosphodiesterase: C7K38_01150, C7K38_10600.
  CDP-diacylglycerol => Phosphatidylglycerophosphate. CDP-diacylglycerol + sn-Glycerol 3-phosphate <=> CMP + Phosphatidylglycerophosphate (R01801, EC 2.7.8.5). Catalysed by CDP-diacylglycerol---glycerol-3-phosphate 3-phosphatidyltransferase: pgsA (C7K38_04215).
  Phosphatidylglycerophosphate => Phosphatidylglycerol. Phosphatidylglycerophosphate + H2O <=> Phosphatidylglycerol + Orthophosphate (R02029, EC 3.1.3.27). Catalysed by phosphatidylglycerophosphatase: C7K38_08850.
  Phosphatidylglycerol => Cardiolipin. 2 Phosphatidylglycerol <=> Cardiolipin + Glycerol (R07390, EC 2.7.8.-). Catalysed by cardiolipin synthase A/B: cls (C7K38_09435).
